Siroheme biosynthesis in Pseudomonas batumici

Class: Porphyrin-containing compound metabolism. Proteins placed by automatic annotation (unreviewed entries).

Sub-pathway: precorrin-2 from uroporphyrinogen III
Step 1 of 1: uroporphyrinogen-III C-methyltransferase (EC 2.1.1.107); sirohydrochlorin ferrochelatase (EC 4.99.1.4); precorrin-2 dehydrogenase (EC 1.3.1.76). Genes: cysG (UCMB321_3544, A0A0C2ICP3)
  uroporphyrinogen III + 2 S-adenosyl-L-methionine = precorrin-2 + 2 S-adenosyl-L-homocysteine + H(+) [RHEA:32459]
  siroheme + 2 H(+) = sirohydrochlorin + Fe(2+) [RHEA:24360]
  precorrin-2 + NAD(+) = sirohydrochlorin + NADH + 2 H(+) [RHEA:15613]

Not placed at a step:
Other members. Genes: UCMB321_0110 (A0A0C2IMM0)
